Zebrafish-GEM, a genome-scale metabolic model of Danio rerio: subsystems with one or two reactions

1. Ecgonine Isomerase, Endoplasmatic Reticulum
   ecgonine <-> Pseudoecgonine  (endoplasmic reticulum)
   Evidence: PMID 8572717
2. pseudoecgonine-CoA transferase, endoplasmatic reticulum
   ATP + CoA + H+ + Pseudoecgonine -> AMP + PPi + pseudoecgonyl-CoA  (endoplasmic reticulum)
   Evidence: PMID 8572717
Subsystem: Alkaloids biosynthesis

1. D-Glucuronolactone:NAD+ Oxidoreductase, Mitochondrial, EC 1.2.1.88
   D-glucurono-6,3-lactone + 2 H2O + NAD+ -> D-glucarate + 3 H+ + NADH  (mitochondria)
   Genes: aldh2.1 or aldh2.2 or aldh4a1
   Evidence: PMID 3779687
2. prostaglandin-F synthase (monodehydroascorbate), EC 1.1.1.188
   monodehydroascorbate -> dehydroascorbic acid + H+  (cytosol)
   Evidence: PMID 11160563
Subsystem: Vitamin C metabolism

1. stearoyl-CoA 9-desaturase (heptadecanoyl-CoA), EC 1.14.19.1
   H+ + heptadecanoyl-CoA + NADPH + O2 -> (10Z)-heptadecenoyl-CoA + 2 H2O + NADP+  (cytosol)
   Genes: scd or scdb
2. stearoyl-CoA 9-desaturase (heptadecanoyl-CoA), EC 1.14.19.1
   H+ + heptadecanoyl-CoA + NADPH + O2 -> 9-heptadecenoyl-CoA + 2 H2O + NADP+  (cytosol)
   Genes: scd or scdb
Subsystem: Fatty acid desaturation (odd-chain)

1. 4-aminobutanal to 1-pyrroline conversion
   4-aminobutanal <-> 1-pyrroline + H2O  (cytosol)
   Evidence: PMID 10047787, 7040832
Subsystem: Urea cycle

1. tricosanoyl-CoA oxidation
   10 CoA + 10 FAD + 10 H2O + 10 NAD+ + tricosanoyl-CoA -> 10 acetyl-CoA + 10 FADH2 + 10 H+ + 10 NADH + propanoyl-CoA  (peroxisome)
   Evidence: PMID 16756494
Subsystem: Beta oxidation of odd-chain fatty acids (peroxisomal)

1. hydrogen-peroxide:hydrogen-peroxide oxidoreductase, EC 1.11.1.6
   2 H2O2 -> 2 H2O + O2  (peroxisome)
   Genes: cat or abtb2b
   Evidence: PMID 12054464, 1657986
Subsystem: Glyoxylate and dicarboxylate metabolism

1. FAD Diphosphatase, EC 3.6.1.-
   FAD + H2O -> AMP + FMN + 2 H+  (extracellular)
   Genes: nt5e
   Evidence: PMID 36309091
2. Ferroxidase, EC 1.16.3.1
   4 Fe2+ + 4 H+ + O2 -> 4 Fe3+ + 2 H2O  (cytosol)
   Genes: hephl1b
   Note: https://books.google.se/books/about/Advanced_Nutrition_and_Human_Metabolism.html?id=6CBrPX8oIX8C Sareen S. Gropper, Jack L. Smith, James L. Groff (2009) Advanced nutrition and human metabolism, Wadsworth cengage learning, 5th edition, page 472-476.
Subsystem: Vitamin B2 metabolism

1. Acyl-DHAP Reductase, EC 1.1.1.101
   acylglycerone-phosphate + H+ + NADPH -> NADP+ + lysophosphatidic acid  (peroxisome)
   Evidence: PMID 23026158, 15376627
Subsystem: Triacylglycerol synthesis

1. benzoyl-CoA Formation
   ATP + benzoate + CoA -> AMP + PPi + benzoyl-CoA  (mitochondria)
   Evidence: PMID 20849615, 23342949
2. Hippurate (Benzoylglycinate) Formation
   glycine + benzoyl-CoA -> CoA + H+ + hippurate  (mitochondria)
   Evidence: PMID 20849615, 23342949
Subsystem: Hippurate metabolism

1. MAR15005
   5-hydroxyisourate [peroxisome] <-> 5-hydroxyisourate [cytosol]
2. MAR15006
   5-Hydroxy-2-oxo-4-ureido-2,5-dihydro-1H-imidazole-5-carboxylate [peroxisome] <-> 5-Hydroxy-2-oxo-4-ureido-2,5-dihydro-1H-imidazole-5-carboxylate [cytosol]
Subsystem: Transport

1. MAR15007, EC 1.7.3.3
   2 H2O + O2 + 1,3,7-Trimethyluric acid <-> CO2 + H2O2 + 3,6,8-Trimethylallantoin  (peroxisome)
   Genes: uox
Subsystem: Caffeine metabolism

1. MAR15010, EC 2.8.2.3
   aniline + PAPS -> H+ + PAP + Benzenamine sulfate  (cytosol)
   Genes: sult3st1 or sult3st2 or sult3st3 or sult3st4 or sult3st5
Subsystem: Amine sulfotransferase

1. MAR15014, EC 1.14.19.21
   cholesterol + H+ + NADH + O2 -> 2 H2O + NAD+ + provitamin D3  (cytosol)
   Genes: zgc:92275 [nvd-Dr]
2. MAR15015, EC 1.14.19.21
   cholesterol + H+ + NADPH + O2 -> 2 H2O + NADP+ + provitamin D3  (cytosol)
   Genes: zgc:92275 [nvd-Dr]
Subsystem: Hormone biosynthesis

1. MAR20017, EC 1.2.1.3, 1.2.1.48, 1.2.1.5
   H2O + NAD+ + octanal -> 2 H+ + NADH + octanoic acid  (cytosol)
   Genes: aldh3b1 or aldh3a2a or aldh3a2b
2. MAR20061, EC 1.2.1.3, 1.2.1.48, 1.2.1.5
   H2O + NAD+ + octanal -> 2 H+ + NADH + octanoic acid  (endoplasmic reticulum)
   Genes: aldh3a2a or aldh3a2b
Subsystem: octane oxidation

1. MAR20038, EC 1.2.1.7
   H2O + NADP+ + benzaldehyde -> benzoate + 2 H+ + NADPH  (cytosol)
   Genes: aldh3b1
2. MAR20039, EC 1.2.1.28
   H2O + NAD+ + benzaldehyde -> benzoate + 2 H+ + NADH  (cytosol)
   Genes: aldh3b1
Subsystem: Toluene degradation

1. MAR20064, EC 1.2.1.94
   2-trans,6-trans-farnesal + H2O + NAD+ -> 2 H+ + NADH + (2E,6E)-farnesoate  (endoplasmic reticulum)
   Genes: aldh3a2a or aldh3a2b
2. MAR20065, EC 1.2.1.94
   2-trans,6-trans-farnesal + H2O + NAD+ -> 2 H+ + NADH + (2E,6E)-farnesoate  (cytosol)
   Genes: aldh3a2a or aldh3a2b
Subsystem: Insect hormone biosynthesis

1. MAR20068, EC 1.1.1.-
   4-oxoretinol + NAD+ -> H+ + NADH + all-trans-4-oxoretinal  (cytosol)
   Genes: adh5l or adh8a or adh8b or zgc:77938
Subsystem: Fatty acid degradation